KREMEN1
Organism: Bos taurus

Ligands in cell-cell communication lists:
DKK1: listed by ConnectomeDB2025; inferred from the human pair; PMID 12050670
DKK2: listed by ConnectomeDB2025; inferred from the human pair; PMID 23484855
DKK3: listed by ConnectomeDB2025; inferred from the human pair; PMID 20370576
DKK4: listed by ConnectomeDB2025; inferred from the human pair; PMID 29925589
RSPO1: listed by ConnectomeDB2025; inferred from the human pair; PMID 17804805